D-ribose degradation in Trypanosoma theileri

Class: Carbohydrate metabolism. Proteins placed by automatic annotation (unreviewed entries).

Sub-pathway: D-ribose 5-phosphate from beta-D-ribopyranose
Step 2 of 2: ribokinase (EC 2.7.1.15). Genes: TM35_000052190 (A0A1X0P4P4)
  D-ribose + ATP = D-ribose 5-phosphate + ADP + H(+) [RHEA:13697]
